Organism: Kosakonia sacchari SP1, genome GCF_000300455.3 (Gammaproteobacteria); 16 of 23 orthologous groups of one pathway present.

- AroG1, 3-deoxy-D-arabino-heptulosonate 7-phosphate (DAHP) synthase (COG0722; EC 2.5.1.54): C813_RS28880 (WP_017459956.1, 356 aa), C813_RS35950 (WP_017456563.1, 348 aa), C813_RS38940 (WP_017455961.1, 350 aa)
  D-erythrose 4-phosphate + phosphoenolpyruvate + H2O = 7-phospho-2-dehydro-3-deoxy-D-arabino-heptonate + phosphate
- AroB, 3-dehydroquinate synthetase (COG0337; EC 4.2.3.4): C813_RS24675 (WP_017459853.1, 362 aa)
  7-phospho-2-dehydro-3-deoxy-D-arabino-heptonate = 3-dehydroquinate + phosphate
- AroQ, 3-dehydroquinate dehydratase (COG0757; EC 4.2.1.10): C813_RS25265 (WP_017457285.1, 150 aa)
  3-dehydroquinate = 3-dehydroshikimate + H2O
- AroE, Shikimate 5-dehydrogenase (COG0169; EC 1.1.1.25): C813_RS25145 (WP_017460084.1, 272 aa)
  shikimate + NADP(+) = 3-dehydroshikimate + NADPH + H(+)
- AroK, Shikimate kinase (COG0703; EC 2.7.1.71): C813_RS24670 (WP_017459852.1, 173 aa), C813_RS40990 (WP_017458826.1, 174 aa)
  shikimate + ATP = 3-phosphoshikimate + ADP + H(+)
- AroA, 5-enolpyruvylshikimate-3-phosphate synthase (COG0128; EC 2.5.1.19): C813_RS37830 (WP_017456186.1, 427 aa)
  3-phosphoshikimate + phosphoenolpyruvate = 5-O-(1-carboxyvinyl)-3-phosphoshikimate + phosphate
- AroC, Chorismate synthase (COG0082; EC 4.2.3.5): C813_RS30125 (WP_017458640.1, 361 aa)
  5-O-(1-carboxyvinyl)-3-phosphoshikimate = chorismate + phosphate
- PheA, Chorismate mutase (COG1605; EC 5.4.99.5): C813_RS28885 (WP_017459957.1, 373 aa), C813_RS28895 (WP_017459959.1, 386 aa), C813_RS31705 (WP_017458398.1, 181 aa), C813_RS37315 (WP_017456290.1, 187 aa)
  chorismate = prephenate
- PheA2, Prephenate dehydratase (COG0077; EC 4.2.1.51): C813_RS28895 (WP_017459959.1, 386 aa)
  prephenate + H(+) = 3-phenylpyruvate + CO2 + H2O
- TyrA, Prephenate dehydrogenase (COG0287; EC 1.3.1.12): C813_RS28885 (WP_017459957.1, 373 aa)
  prephenate + NAD(+) = 3-(4-hydroxyphenyl)pyruvate + CO2 + NADH
- TrpE, Anthranilate/para-aminobenzoate synthases component I (COG0147): C813_RS32560 (WP_017456982.1, 450 aa)
- PabA, Anthranilate/para-aminobenzoate synthase component II (glutamine amidotransferase) (COG0512): C813_RS24745 (WP_017459867.1, 187 aa), C813_RS33655 (WP_017457182.1, 531 aa)
- TrpD, Anthranilate phosphoribosyltransferase glycosyltransferase domain (COG0547; EC 2.4.2.18): C813_RS33655 (WP_017457182.1, 531 aa), C813_RS38675 (WP_017456015.1, 320 aa)
  N-(5-phospho-beta-D-ribosyl)anthranilate + diphosphate = 5-phospho-alpha-D-ribose 1-diphosphate + anthranilate
- TrpF, Phosphoribosylanthranilate isomerase (COG0135; EC 5.3.1.24): C813_RS33650 (WP_017457181.1, 452 aa)
  N-(5-phospho-beta-D-ribosyl)anthranilate = 1-(2-carboxyphenylamino)-1-deoxy-D-ribulose 5-phosphate
- TrpC, Indole-3-glycerol phosphate synthase (COG0134; EC 4.1.1.48): C813_RS33650 (WP_017457181.1, 452 aa)
  1-(2-carboxyphenylamino)-1-deoxy-D-ribulose 5-phosphate + H(+) = (1S,2R)-1-C-(indol-3-yl)glycerol 3-phosphate + CO2 + H2O
- TrpB, Tryptophan synthase beta chain (COG0133; EC 4.2.1.20): C813_RS33645 (WP_017457180.1, 397 aa)
  (1S,2R)-1-C-(indol-3-yl)glycerol 3-phosphate + L-serine = D-glyceraldehyde 3-phosphate + L-tryptophan + H2O
Not found in this genome: AroGA (COG2876), AroG2 (COG3200), AroD (COG0710), AroK2 (COG1685), AroH (COG4401), TrpA (COG0159), TrpB2 (COG1350)

Pathway or system: Aromatic amino acid biosynthesis.
